XMP biosynthesis via de novo pathway in alpha proteobacterium IMCC14465

Class: Purine metabolism. Proteins placed by automatic annotation (unreviewed entries).

Sub-pathway: XMP from IMP
Step 1 of 1: IMP dehydrogenase (EC 1.1.1.205). Genes: guaB (IMCC14465_02940, J9A682)
  IMP + NAD(+) + H2O = XMP + NADH + H(+) [RHEA:11708]
